Organism: Brassica rapa
Source: MapMan bin assignment (PLAZA 5.0)

Genes assigned to this bin (1):
- BraA03t14219Z

MapMan bin: RNA processing > organelle machinery > RNA modification > C-to-U RNA editing > PPR-type RNA editing factor activities > RNA editing factor (SEL1/PDM1)
Identifier: 16.11.3.3.4.39
Parent bin: RNA processing > organelle machinery > RNA modification > C-to-U RNA editing > PPR-type RNA editing factor activities
